Phosphatidylglycerol biosynthesis in Pseudoalteromonas caenipelagi

Class: Phospholipid metabolism. Proteins placed by automatic annotation (unreviewed entries).

Sub-pathway: phosphatidylglycerol from CDP-diacylglycerol
Step 2 of 2: phosphatidylglycerophosphatase (EC 3.1.3.27). Genes: HG263_18875 (A0A849VLL2)
  a 1,2-diacyl-sn-glycero-3-phospho-(1'-sn-glycero-3'-phosphate) + H2O = a 1,2-diacyl-sn-glycero-3-phospho-(1'-sn-glycerol) + phosphate [RHEA:33751]
